Pathway: Degradation of flavonoids - Nocardioides panacis
KEGG pathway nps00946
Organism: Nocardioides panacis (Prokaryotes > Bacteria > Actinomycetota > Nocardioides)
Genes are placed on KEGG's reference pathway by orthology. The organism may not use every step.
Class: Metabolism > Biosynthesis of other secondary metabolites

[Reactions]
* Daidzin => Daidzein. Daidzin + H2O <=> Daidzein + beta-D-Glucose (R13051, EC 3.2.1.21). Catalysed by beta-glucosidase: KRR39_04665; beta-glucosidase: KRR39_20675.
* Genistin => Genistein. Genistin + H2O <=> Genistein + beta-D-Glucose (R13052, EC 3.2.1.21). Catalysed by beta-glucosidase: KRR39_04665; beta-glucosidase: KRR39_20675.
* Isoquercitrin => Quercetin. Isoquercitrin + H2O <=> Quercetin + beta-D-Glucose (R13065, EC 3.2.1.21). Catalysed by beta-glucosidase: KRR39_04665; beta-glucosidase: KRR39_20675.
* Naringenin 7-O-beta-D-glucoside => Naringenin. Naringenin 7-O-beta-D-glucoside + H2O <=> Naringenin + beta-D-Glucose (R13081, EC 3.2.1.21). Catalysed by beta-glucosidase: KRR39_04665; beta-glucosidase: KRR39_20675.
